Pectin degradation in Aspergillus hiratsukae

Class: Glycan metabolism. Proteins placed by automatic annotation (unreviewed entries).

Sub-pathway: 2-dehydro-3-deoxy-D-gluconate from pectin
Step 1 of 5: pectinesterase (EC 3.1.1.11). Genes: CNMCM5793_003001 (A0A8H6PIP9), CNMCM5793_001002 (A0A8H6UEA9)
  [(1->4)-alpha-D-galacturonosyl methyl ester](n) + n H2O = [(1->4)-alpha-D-galacturonosyl](n) + n methanol + n H(+) [RHEA:22380]

Not placed at a step:
Other members. Genes: CNMCM5793_007118 (A0A8H6UKB4)
